Receptor: Os01g0681000
Organism: Oryza sativa Japonica Group

Ligands in cell-cell communication lists:
Os02g0617400: listed by PlantPhoneDB; from orthologs
Q7X6N0: listed by PlantPhoneDB; from orthologs